Urate degradation in Exophiala xenobiotica

Class: Purine metabolism. Proteins placed by automatic annotation (unreviewed entries).

Sub-pathway: (S)-allantoin from urate
Step 1 of 3: factor independent urate hydroxylase (EC 1.7.3.3). Genes: PV05_05669 (A0A0D2EQQ2)
  urate + O2 + H2O = 5-hydroxyisourate + H2O2 [RHEA:21368]
